Pathway: Glycosaminoglycan biosynthesis - keratan sulfate - Megalobrama amblycephala (Wuchang bream)
KEGG pathway mamb00533
Organism: Megalobrama amblycephala (Wuchang bream) (Eukaryotes > Animals > Fishes > Cypriniformes)
Derived from the reference map by orthology, which does not show that the pathway is active here.
Class: Metabolism > Glycan biosynthesis and metabolism

[Genes]
* fut8a (125269106): alpha-(1,6)-fucosyltransferase [K00717; EC 2.4.1.68]
* fut8b (125278529): alpha-(1,6)-fucosyltransferase [K00717; EC 2.4.1.68]
* si:dkey-175m17.6 (125253396): N-acetyllactosaminide beta-1,3-N-acetylglucosaminyltransferase 2 [K00741; EC 2.4.1.149]
* b3gnt2b (125268770): N-acetyllactosaminide beta-1,3-N-acetylglucosaminyltransferase 2 [K00741; EC 2.4.1.149]
* b3gnt2a (125271830): N-acetyllactosaminide beta-1,3-N-acetylglucosaminyltransferase 2a isoform X1 [K00741; EC 2.4.1.149]
* si:dkey-160o24.3 (125275651): N-acetyllactosaminide beta-1,3-N-acetylglucosaminyltransferase 2 [K00741; EC 2.4.1.149]
* st3gal3b (125251442): ST3 beta-galactoside alpha-2,3-sialyltransferase 3b isoform X1 [K00781; EC 2.4.3.6]
* st3gal3a (125274097): ST3 beta-galactoside alpha-2,3-sialyltransferase 3a isoform X1 [K00781; EC 2.4.3.6]
* chst1 (125247892): carbohydrate sulfotransferase 1 [K01022; EC 2.8.2.21]
* si:ch73-62b13.1 (125254160): carbohydrate sulfotransferase 1-like [K01022; EC 2.8.2.21]
* st3gal2 (125253695): CMP-N-acetylneuraminate-beta-galactosamide- alpha-2,3-sialyltransferase 2 [K03368; EC 2.4.3.2, 2.4.3.4]
* chst2a (125250562): carbohydrate 6-sulfotransferase 2 [K04745; EC 2.8.2.-]
* chst2b (125258384): carbohydrate 6-sulfotransferase 2 [K04745; EC 2.8.2.-]
* 125261811: carbohydrate 6-sulfotransferase 2 [K04745; EC 2.8.2.-]
* b4galt1l (125258644): beta-1,4-galactosyltransferase 1 isoform X1 [K07966; EC 2.4.1.22, 2.4.1.90, 2.4.1.38, 2.4.1.-]
* b4galt1 (125272471): beta-1,4-galactosyltransferase 1 [K07966; EC 2.4.1.22, 2.4.1.90, 2.4.1.38, 2.4.1.-]
* b4galt2 (125250475): beta-1,4-galactosyltransferase 2 [K07967; EC 2.4.1.22, 2.4.1.90, 2.4.1.38, 2.4.1.-]
* si:dkey-199f5.8 (125243079): beta-1,4-galactosyltransferase 3 [K07968; EC 2.4.1.90, 2.4.1.38, 2.4.1.-]
* b4galt3 (125260807): beta-1,4-galactosyltransferase 3 isoform X1 [K07968; EC 2.4.1.90, 2.4.1.38, 2.4.1.-]
* b4galt4 (125267779): beta-1,4-galactosyltransferase 4 [K07969; EC 2.4.1.90, 2.4.1.275, 2.4.1.-]
* b3gnt7 (125254728): beta-1,3-N-acetylglucosaminyltransferase 7 [K09664; EC 2.4.1.-]
* b3gnt7l (125280490): beta-1,3-N-acetylglucosaminyltransferase 7 [K09664; EC 2.4.1.-]
* chst6 (125248042): carbohydrate 6-sulfotransferase 6 [K09671; EC 2.8.2.-]
